Lipoic acid metabolism - Neisseria gonorrhoeae NCCP11945
KEGG pathway ngk00785
Organism: Neisseria gonorrhoeae NCCP11945 (Prokaryotes > Bacteria > Betaproteobacteria > Neisseria)
The steps and any description are KEGG's general ones. This genome's genes are matched to them by orthology.
Class: Metabolism > Metabolism of cofactors and vitamins

## Pyruvate oxidation, pyruvate => acetyl-CoA (module M00307, complete in this genome)
1. Pyruvate + Thiamin diphosphate => 2-(alpha-Hydroxyethyl)thiamine diphosphate. Pyruvate + Thiamin diphosphate <=> 2-(alpha-Hydroxyethyl)thiamine diphosphate + CO2 (R00014, EC 1.2.4.1). Catalysed by pyruvate dehydrogenase E1 component: NGK_1359.
2. 2-(alpha-Hydroxyethyl)thiamine diphosphate + Enzyme N6-(lipoyl)lysine <=> [Dihydrolipoyllysine-residue acetyltransferase] S-acetyldihydrolipoyllysine + Thiamin diphosphate (R03270, EC 1.2.4.1). Catalysed by pyruvate dehydrogenase E1 component: NGK_1359.
3. [Dihydrolipoyllysine-residue acetyltransferase] S-acetyldihydrolipoyllysine => Acetyl-CoA + Enzyme N6-(dihydrolipoyl)lysine. Acetyl-CoA + Enzyme N6-(dihydrolipoyl)lysine <=> CoA + [Dihydrolipoyllysine-residue acetyltransferase] S-acetyldihydrolipoyllysine (R02569, EC 2.3.1.12). Catalysed by pyruvate dehydrogenase E2 component (dihydrolipoyllysine-residue acetyltransferase): NGK_1360.
  Alternative to steps 1-3: Pyruvate => Acetyl-CoA. Pyruvate + CoA + NAD+ <=> Acetyl-CoA + CO2 + NADH + H+ (R00209, EC 1.2.1.104). Catalysed by pyruvate dehydrogenase E1 component: NGK_1359; dihydrolipoyl dehydrogenase: NGK_0885, NGK_0874, NGK_1362; pyruvate dehydrogenase E2 component (dihydrolipoyllysine-residue acetyltransferase): NGK_1360.
4. Enzyme N6-(dihydrolipoyl)lysine <=> Enzyme N6-(lipoyl)lysine. Enzyme N6-(dihydrolipoyl)lysine + NAD+ <=> Enzyme N6-(lipoyl)lysine + NADH + H+ (R07618, EC 1.8.1.4). Catalysed by dihydrolipoyl dehydrogenase: NGK_0885, NGK_0874, NGK_1362.

## Lipoic acid biosynthesis, plants and bacteria, octanoyl-ACP => dihydrolipoyl-E2/H (module M00881, complete in this genome)
1. Octanoyl-[acp] => [Lipoyl-carrier protein E2]-N6-octanoyl-L-lysine. Octanoyl-[acp] + Lipoyl-carrier protein E2 <=> [Lipoyl-carrier protein E2]-N6-octanoyl-L-lysine + Acyl-carrier protein (R12427, EC 2.3.1.181). Catalysed by lipoyl(octanoyl) transferase: NGK_1020.
2. [Lipoyl-carrier protein E2]-N6-octanoyl-L-lysine => Enzyme N6-(dihydrolipoyl)lysine. [Lipoyl-carrier protein E2]-N6-octanoyl-L-lysine + [Fe-S] cluster scaffold protein carrying a [4Fe-4S]2+ cluster + 2 S-Adenosyl-L-methionine + 2 Reduced [2Fe-2S] ferredoxin + 8 H+ <=> Enzyme N6-(dihydrolipoyl)lysine + [Fe-S] cluster scaffold protein + 2 Hydrogen sulfide + 4 Fe2+ + 2 L-Methionine + 2 5'-Deoxyadenosine + 2 Oxidized [2Fe-2S] ferredoxin (R12423, EC 2.8.1.8). Catalysed by lipoyl synthase: NGK_1019.
3. From the substrate of step 1: Octanoyl-[acp] => [Glycine cleavage system H]-N6-octanoyl-L-lysine. Octanoyl-[acp] + Glycine cleavage system H <=> [Glycine cleavage system H]-N6-octanoyl-L-lysine + Acyl-carrier protein (R12428, EC 2.3.1.181). Catalysed by lipoyl(octanoyl) transferase: NGK_1020.
4. [Glycine cleavage system H]-N6-octanoyl-L-lysine => Dihydrolipoylprotein. [Glycine cleavage system H]-N6-octanoyl-L-lysine + [Fe-S] cluster scaffold protein carrying a [4Fe-4S]2+ cluster + 2 S-Adenosyl-L-methionine + 2 Reduced [2Fe-2S] ferredoxin + 8 H+ <=> Dihydrolipoylprotein + [Fe-S] cluster scaffold protein + 2 Hydrogen sulfide + 4 Fe2+ + 2 L-Methionine + 2 5'-Deoxyadenosine + 2 Oxidized [2Fe-2S] ferredoxin (R12424, EC 2.8.1.8). Catalysed by lipoyl synthase: NGK_1019.

## Glycine cleavage system (module M00621, complete in this genome)
1. Glycine + Lipoylprotein <=> [Protein]-S8-aminomethyldihydrolipoyllysine + CO2 (R03425, EC 1.4.4.2). Catalysed by glycine cleavage system P protein (glycine dehydrogenase): NGK_1550.
2. [Protein]-S8-aminomethyldihydrolipoyllysine + Tetrahydrofolate <=> Dihydrolipoylprotein + 5,10-Methylenetetrahydrofolate + Ammonia (R04125, EC 2.1.2.10). Catalysed by glycine cleavage system T protein (aminomethyltransferase): NGK_1659.
3. Dihydrolipoylprotein <=> Lipoylprotein. Dihydrolipoylprotein + NAD+ <=> Lipoylprotein + NADH + H+ (R03815, EC 1.8.1.4). Catalysed by dihydrolipoyl dehydrogenase: NGK_0885, NGK_0874, NGK_1362.
4. From the substrate of step 2: Glycine + Tetrahydrofolate => Ammonia + 5,10-Methylenetetrahydrofolate. Glycine + Tetrahydrofolate + NAD+ <=> 5,10-Methylenetetrahydrofolate + Ammonia + CO2 + NADH + H+ (R01221, EC 1.4.1.27). Catalysed by glycine cleavage system P protein (glycine dehydrogenase): NGK_1550; dihydrolipoyl dehydrogenase: NGK_0885, NGK_0874, NGK_1362; glycine cleavage system T protein (aminomethyltransferase): NGK_1659; glycine cleavage system H protein: NGK_1656.

## Further reactions
  2-Oxoglutarate + Thiamin diphosphate => 3-Carboxy-1-hydroxypropyl-ThPP. 2-Oxoglutarate + Thiamin diphosphate <=> 3-Carboxy-1-hydroxypropyl-ThPP + CO2 (R00621, EC 1.2.4.2). Catalysed by 2-oxoglutarate dehydrogenase E1 component: NGK_0882.
  3-Carboxy-1-hydroxypropyl-ThPP + Enzyme N6-(lipoyl)lysine <=> [Dihydrolipoyllysine-residue succinyltransferase] S-succinyldihydrolipoyllysine + Thiamin diphosphate (R03316, EC 1.2.4.2). Catalysed by 2-oxoglutarate dehydrogenase E1 component: NGK_0882.
  [Dihydrolipoyllysine-residue succinyltransferase] S-glutaryldihydrolipoyllysine => Enzyme N6-(dihydrolipoyl)lysine + Glutaryl-CoA. Glutaryl-CoA + Enzyme N6-(dihydrolipoyl)lysine <=> CoA + [Dihydrolipoyllysine-residue succinyltransferase] S-glutaryldihydrolipoyllysine (R02571, EC 2.3.1.61). Catalysed by 2-oxoglutarate dehydrogenase E2 component (dihydrolipoamide succinyltransferase): NGK_0883.
  [Dihydrolipoyllysine-residue succinyltransferase] S-succinyldihydrolipoyllysine => Succinyl-CoA + Enzyme N6-(dihydrolipoyl)lysine. Succinyl-CoA + Enzyme N6-(dihydrolipoyl)lysine <=> CoA + [Dihydrolipoyllysine-residue succinyltransferase] S-succinyldihydrolipoyllysine (R02570, EC 2.3.1.61). Catalysed by 2-oxoglutarate dehydrogenase E2 component (dihydrolipoamide succinyltransferase): NGK_0883.

## Modules complete in this genome
  Glycine cleavage system (M00621)
  Pyruvate oxidation, pyruvate => acetyl-CoA (M00307)
  Lipoic acid biosynthesis, plants and bacteria, octanoyl-ACP => dihydrolipoyl-E2/H (M00881)
